One subsystem of AGORA2 Lactobacillus delbrueckii subsp delbrueckii DSM 20074, a genome-scale metabolic model of Lactobacillus delbrueckii subsp delbrueckii DSM 20074, version 2.01: 4 reactions and 4 genes.
Reactions are grouped by the subsystem they have in other AGORA2 strains.

reaction | equation | compartment | EC | gene rule | PMID
Adenine Phosphoribosyltransferase | Adenine + 5-Phospho-alpha-D-ribose 1-diphosphate => AMP + Diphosphate | cytoplasm | 2.4.2.7, 2.4.2.8 | Lactobacillus_delbrueckii_subsp_delbrueckii_DSM_20074.RAST.CDS.760 | -
Guanine Phosphoribosyltransferase | Guanine + 5-Phospho-alpha-D-ribose 1-diphosphate => GMP + Diphosphate | cytoplasm | 2.4.2.22, 2.4.2.7, 2.4.2.8 | Lactobacillus_delbrueckii_subsp_delbrueckii_DSM_20074.RAST.CDS.57 | -
Hypoxanthine Phosphoribosyltransferase (Hypoxanthine) | Hypoxanthine + 5-Phospho-alpha-D-ribose 1-diphosphate => IMP + Diphosphate | cytoplasm | 2.4.2.8 | Lactobacillus_delbrueckii_subsp_delbrueckii_DSM_20074.RAST.CDS.57 | -
uracil phosphoribosyltransferase | 5-Phospho-alpha-D-ribose 1-diphosphate + uracil => Diphosphate + UMP | cytoplasm | 2.4.2.9 | (Lactobacillus_delbrueckii_subsp_delbrueckii_DSM_20074.RAST.CDS.213 or Lactobacillus_delbrueckii_subsp_delbrueckii_DSM_20074.RAST.CDS.1049) and Lactobacillus_delbrueckii_subsp_delbrueckii_DSM_20074.RAST.CDS.1049 | -

Subsystem: Nucleotide salvage pathway